One subsystem of Minicystis-rosea (paromita98/RECONSTRUCTION-OF-GENOME-SCALE-METABOLIC-MODEL), a genome-scale metabolic model of Minicystis rosea: 4 reactions.

- 2-Oxoglutarate + L-Leucine <=> L-Glutamate + 4MOP in the cytosol. L-Leucine:2-oxoglutarate aminotransferase (EC 2.6.1.42), no gene assigned.
- 2-Oxoglutarate + L-Valine <=> L-Glutamate + 3-Methyl-2-oxobutanoate in the cytosol. L-Valine:2-oxoglutarate aminotransferase (EC 2.6.1.42), no gene assigned.
- 2-Oxoglutarate + L-Isoleucine <=> L-Glutamate + 3MOP in the cytosol. L-Isoleucine:2-oxoglutarate aminotransferase (EC 2.6.1.42), no gene assigned.
- CoA + 2-Oxobutyrate + 2 Oxidizedferredoxin => CO2 + H+ + Propionyl-CoA + 2 Reducedferredoxin in the cytosol. 2-oxobutanoate:ferredoxin 2-oxidoreductase (CoA-propionylating) (EC 1.2.7.1, 1.2.7.2), no gene assigned.

Subsystem: L-leucine degradation V (oxidative Stickland reaction)